Stilbenoid, diarylheptanoid and gingerol biosynthesis - Vigna radiata (mung bean)
KEGG pathway vra00945
Organism: Vigna radiata (mung bean) (Eukaryotes > Plants > Eudicots > Pea family)
Projected from a reference pathway through KEGG orthologs, so not all of it need apply to this organism.
Class: Metabolism > Biosynthesis of other secondary metabolites

Stilbenoids are a group of phenolic compounds, biosynthetically interrelated through their common origin from a C6-C2-C6 intermediate, such as resveratol found in grapes. Stilbenoids can also exist as glycosides (e.g., piceid). Combretastatins are potentially useful stilbenoid natural products with known antitumor activity. Diarylheptanoid is a compound group having phenyl rings at 1,7 positions of n-heptane (C6-C7-C6), such as curcumin found in the ginger family. [6]-Gingerol is a major active component of ginger and has diverse pharmacologic effects.

Reactions:
  Cinnamoyl-CoA => p-Coumaroyl-CoA. Cinnamoyl-CoA + [Reduced NADPH---hemoprotein reductase] + Oxygen <=> p-Coumaroyl-CoA + [Oxidized NADPH---hemoprotein reductase] + H2O (R08815, EC 1.14.14.91). Catalysed by trans-cinnamate 4-monooxygenase: 106764845, 106771868, 106775017.
  p-Coumaroyl-CoA => 4-Coumaroylshikimate. p-Coumaroyl-CoA + Shikimate <=> CoA + 4-Coumaroylshikimate (R02416, EC 2.3.1.133). Catalysed by shikimate O-hydroxycinnamoyltransferase: 106753774, 106753861, 106760839, 106761674, 106766496, 106767834, 106774315, 106775585, 106776117, 106778623, 106778624.
  4-Coumaroylshikimate => 5-O-Caffeoylshikimic acid. 4-Coumaroylshikimate + [Reduced NADPH---hemoprotein reductase] + Oxygen <=> 5-O-Caffeoylshikimic acid + [Oxidized NADPH---hemoprotein reductase] + H2O (R06582, EC 1.14.14.96). Catalysed by 5-O-(4-coumaroyl)-D-quinate 3'-monooxygenase: 106753926.
  5-O-Caffeoylshikimic acid => Caffeoyl-CoA. 5-O-Caffeoylshikimic acid + CoA <=> Caffeoyl-CoA + Shikimate (R07433, EC 2.3.1.133). Catalysed by shikimate O-hydroxycinnamoyltransferase: 106753774, 106753861, 106760839, 106761674, 106766496, 106767834, 106774315, 106775585, 106776117, 106778623, 106778624.
  Caffeoyl-CoA => Feruloyl-CoA. S-Adenosyl-L-methionine + Caffeoyl-CoA <=> S-Adenosyl-L-homocysteine + Feruloyl-CoA (R01942, EC 2.1.1.104). Catalysed by caffeoyl-CoA O-methyltransferase: 106765809, 106767069, 106767859, 106769006, 106776906.
  p-Coumaroyl-CoA => p-Coumaroyl quinic acid. p-Coumaroyl-CoA + Quinate <=> CoA + p-Coumaroyl quinic acid (R07432, EC 2.3.1.133). Catalysed by shikimate O-hydroxycinnamoyltransferase: 106753774, 106753861, 106760839, 106761674, 106766496, 106767834, 106774315, 106775585, 106776117, 106778623, 106778624.
  p-Coumaroyl quinic acid => Chlorogenate. p-Coumaroyl quinic acid + [Reduced NADPH---hemoprotein reductase] + Oxygen <=> Chlorogenate + [Oxidized NADPH---hemoprotein reductase] + H2O (R04342, EC 1.14.14.96). Catalysed by 5-O-(4-coumaroyl)-D-quinate 3'-monooxygenase: 106753926.
  Chlorogenate => Caffeoyl-CoA. Caffeoyl-CoA + Quinate <=> CoA + Chlorogenate (R01945, EC 2.3.1.133). Catalysed by shikimate O-hydroxycinnamoyltransferase: 106753774, 106753861, 106760839, 106761674, 106766496, 106767834, 106774315, 106775585, 106776117, 106778623, 106778624.
